# Phenylalanine, tyrosine and tryptophan biosynthesis - Sanguibacter keddieii
KEGG pathway ske00400
Organism: Sanguibacter keddieii (Prokaryotes > Bacteria > Actinomycetota > Sanguibacter)
The steps and any description are KEGG's general ones. This genome's genes are matched to them by orthology.
Class: Metabolism > Amino acid metabolism

Shikimate pathway, phosphoenolpyruvate + erythrose-4P => chorismate (module M00022, partly present)
1) Phosphoenolpyruvate + D-Erythrose 4-phosphate => 2-Dehydro-3-deoxy-D-arabino-heptonate 7-phosphate. Phosphoenolpyruvate + D-Erythrose 4-phosphate + H2O <=> 2-Dehydro-3-deoxy-D-arabino-heptonate 7-phosphate + Orthophosphate (R01826, EC 2.5.1.54). Catalysed by 3-deoxy-7-phosphoheptulonate synthase: Sked_15810, Sked_04790.
2) 2-Dehydro-3-deoxy-D-arabino-heptonate 7-phosphate => 3-Dehydroquinate. 2-Dehydro-3-deoxy-D-arabino-heptonate 7-phosphate <=> 3-Dehydroquinate + Orthophosphate (R03083, EC 4.2.3.4). Catalysed by 3-dehydroquinate synthase: Sked_17870.
3) 3-Dehydroquinate <=> 3-Dehydroshikimate. 3-Dehydroquinate <=> 3-Dehydroshikimate + H2O (R03084, EC 4.2.1.10). Catalysed by 3-dehydroquinate dehydratase II: Sked_17900.
4) 3-Dehydroshikimate <=> Shikimate. Reaction R02413. No gene is listed for this step.
5) Shikimate => Shikimate 3-phosphate. ATP + Shikimate <=> ADP + Shikimate 3-phosphate (R02412, EC 2.7.1.71). Catalysed by shikimate kinase: Sked_17860.
6) Shikimate 3-phosphate <=> 5-O-(1-Carboxyvinyl)-3-phosphoshikimate. Phosphoenolpyruvate + Shikimate 3-phosphate <=> Orthophosphate + 5-O-(1-Carboxyvinyl)-3-phosphoshikimate (R03460, EC 2.5.1.19). Catalysed by 3-phosphoshikimate 1-carboxyvinyltransferase: Sked_09470.
7) 5-O-(1-Carboxyvinyl)-3-phosphoshikimate => Chorismate. 5-O-(1-Carboxyvinyl)-3-phosphoshikimate <=> Chorismate + Orthophosphate (R01714, EC 4.2.3.5). Catalysed by chorismate synthase: Sked_17850.

Tryptophan biosynthesis, chorismate => tryptophan (module M00023, partly present)
1) Chorismate => Anthranilate. Chorismate + Ammonia <=> Anthranilate + Pyruvate + H2O (R00985, EC 4.1.3.27). Catalysed by anthranilate synthase component I: Sked_20780. Alternatively: Chorismate + L-Glutamine <=> Anthranilate + Pyruvate + L-Glutamate (R00986, EC 4.1.3.27). Catalysed by anthranilate synthase component I: Sked_20780.
2) Anthranilate <=> N-(5-Phospho-D-ribosyl)anthranilate. N-(5-Phospho-D-ribosyl)anthranilate + Diphosphate <=> Anthranilate + 5-Phospho-alpha-D-ribose 1-diphosphate (R01073, EC 2.4.2.18). Catalysed by anthranilate phosphoribosyltransferase: Sked_15730.
3) N-(5-Phospho-D-ribosyl)anthranilate <=> 1-(2-Carboxyphenylamino)-1-deoxy-D-ribulose 5-phosphate (R03509, EC 5.3.1.24). Catalysed by phosphoribosyl isomerase A: Sked_22510.
4) 1-(2-Carboxyphenylamino)-1-deoxy-D-ribulose 5-phosphate <=> Indoleglycerol phosphate. 1-(2-Carboxyphenylamino)-1-deoxy-D-ribulose 5-phosphate <=> Indoleglycerol phosphate + CO2 + H2O (R03508, EC 4.1.1.48). Catalysed by indole-3-glycerol phosphate synthase: Sked_20750.
5) Indoleglycerol phosphate <=> L-Tryptophan. L-Serine + Indoleglycerol phosphate <=> L-Tryptophan + D-Glyceraldehyde 3-phosphate + H2O (R02722, EC 4.2.1.20). Catalysed by tryptophan synthase alpha chain: Sked_20730; tryptophan synthase beta chain: Sked_20740.

Phenylalanine biosynthesis, chorismate => phenylpyruvate => phenylalanine (module M00024, partly present)
1) Chorismate <=> Prephenate (R01715, EC 5.4.99.5). Catalysed by chorismate mutase: Sked_24350; chorismate mutase: Sked_19870.
2) Prephenate => Phenylpyruvate. Prephenate <=> Phenylpyruvate + H2O + CO2 (R01373, EC 4.2.1.51). Catalysed by prephenate dehydratase: Sked_26040.
3) Phenylpyruvate <=> L-Phenylalanine. L-Phenylalanine + 2-Oxoglutarate <=> Phenylpyruvate + L-Glutamate (R00694, EC 2.6.1.9). Catalysed by histidinol-phosphate aminotransferase: Sked_22550, Sked_35930.

Tyrosine biosynthesis, chorismate => HPP => tyrosine (module M00025, partly present)
1) Chorismate <=> Prephenate. Reaction R01715 (Sked_24350, Sked_19870), as in step 1 of module M00024.
2) Prephenate <=> 3-(4-Hydroxyphenyl)pyruvate. Prephenate + NAD+ <=> 3-(4-Hydroxyphenyl)pyruvate + CO2 + NADH + H+ (R01728, EC 1.3.1.12). Catalysed by prephenate dehydrogenase: Sked_26030.
3) 3-(4-Hydroxyphenyl)pyruvate <=> L-Tyrosine. L-Tyrosine + 2-Oxoglutarate <=> 3-(4-Hydroxyphenyl)pyruvate + L-Glutamate (R00734, EC 2.6.1.9). Catalysed by histidinol-phosphate aminotransferase: Sked_22550, Sked_35930.

Further reactions
L-Arogenate => L-Phenylalanine. L-Arogenate <=> L-Phenylalanine + H2O + CO2 (R00691, EC 4.2.1.51). Catalysed by prephenate dehydratase: Sked_26040.
Indoleglycerol phosphate <=> Indole. Indoleglycerol phosphate <=> Indole + D-Glyceraldehyde 3-phosphate (R02340, EC 4.2.1.20). Catalysed by tryptophan synthase alpha chain: Sked_20730; tryptophan synthase beta chain: Sked_20740.
Indole => L-Tryptophan. L-Serine + Indole <=> L-Tryptophan + H2O (R00674, EC 4.2.1.20). Catalysed by tryptophan synthase alpha chain: Sked_20730; tryptophan synthase beta chain: Sked_20740.
